# Spata25
Organism: Rattus norvegicus (translated from human by orthology)
Evidence: text mining, prediction, high-throughput screens or automatic expansion of pathway diagrams; not curated as such by hand
Identifier: A6JXC0

Text-mined or predicted regulation:
- Transcription factors without a cited paper, each regulates transcription of Spata25: Atf3, Usf2 [ENCODE-proximal]